Cysteine Metabolism in Shewanella benthica KT99
Subsystem of EMBL GEMs Shewanella benthica KT99, a genome-scale metabolic model of Shewanella benthica KT99. It holds 13 reactions and 25 genes.
The model file names no subsystems; reactions are grouped by the subsystem or pathway that their identifiers have in BiGG, VMH, KEGG or MetaCyc, so a group may be only a fragment of its pathway.

1. Alanyl aminopeptidase (cys-gly), EC 3.4.13.18
   Cys-Gly + H2O => L-Cysteine + Glycine  (cytosol)
   Genes: WP_005497961.1 or WP_005498702.1 or WP_005499129.1 or WP_005499966.1 or WP_005500198.1 or WP_005501489.1

2. Cysteine synthase  Thiosulfate, EC 2.5.1.47, 2.5.1.49, 4.2.99.8
   O-Acetyl-L-serine + Reduced thioredoxin + Thiosulfate <=> Acetate + L-Cysteine + H+ + Sulfite + Oxidized thioredoxin  (cytosol)

3. Cysteine Desulfhydrase, EC 4.4.1.8
   L-Cysteine + H2O => Hydrogen sulfide + Ammonium + Pyruvate  (cytosol)
   Genes: WP_040571968.1

4. Cysteine synthase, EC 2.5.1.65
   O-Acetyl-L-serine + Hydrogen sulfide => Acetate + L-Cysteine + H+  (cytosol)
   Genes: WP_005501929.1 or WP_005502615.1 or WP_040572127.1

5. Cysteine desulfurase
   L-Cysteine => L-Alanine + Sulfur  (cytosol)
   Genes: WP_005497961.1

6. Sulfite reductase  NADPH2, EC 1.8.1.2
   5 H+ + 3 NADPH + Sulfite => 3 H2O + Hydrogen sulfide + 3 NADP+  (cytosol)
   Genes: WP_005500471.1 or (WP_005497011.1 and WP_040571568.1)

7. Sulfate adenyltransferase, EC 2.7.7.4
   ATP + GTP + H2O + Sulfate => Adenosine 5'-phosphosulfate + GDP + Phosphate + Diphosphate  (cytosol)
   Genes: WP_005503277.1 or (WP_005498096.1 and WP_005498100.1)

8. Adenylyl-sulfate kinase, EC 2.7.1.25
   Adenosine 5'-phosphosulfate + ATP => ADP + H+ + 3'-Phosphoadenylyl sulfate  (cytosol)
   Genes: WP_005498091.1

9. Phosphoadenylyl-sulfate reductase (thioredoxin), EC 1.8.4.8
   3'-Phosphoadenylyl sulfate + Reduced thioredoxin => 2 H+ + Adenosine 3',5'-bisphosphate + Sulfite + Oxidized thioredoxin  (cytosol)
   Genes: WP_005496197.1 or WP_005497013.1 or (WP_005496197.1 and WP_005497013.1)

10. 3',5'-bisphosphate nucleotidase, EC 3.1.3.7
   H2O + Adenosine 3',5'-bisphosphate => AMP + Phosphate  (cytosol)
   Genes: WP_040571689.1

11. Phosphoadenylyl-sulfate reductase (glutaredoxin), EC 1.8.4.8
   Glutaredoxin (reduced) + 3'-Phosphoadenylyl sulfate => Glutaredoxin (oxidized) + 2 H+ + Adenosine 3',5'-bisphosphate + Sulfite  (cytosol)
   Genes: WP_005497013.1 or WP_005503076.1 or WP_040571975.1 or (WP_005497013.1 and WP_005503076.1) or (WP_005497013.1 and WP_040571975.1)

12. Serine O-acetyltransferase, EC 2.3.1.30
   Acetyl-CoA + L-Serine <=> O-Acetyl-L-serine + CoA  (cytosol)
   Genes: WP_005496129.1 or WP_005497964.1

13. O-acetyl-L-serine sulfhydrylase, EC 2.5.1.47
   O-Acetyl-L-serine + Thiosulfate => Acetate + S-Sulfo-L-cysteine  (cytosol)
   Genes: WP_005499512.1 or WP_005502615.1

Genes: WP_005498091.1, WP_005497961.1, WP_005498702.1, WP_005499129.1, WP_005499966.1, WP_005500198.1, WP_005501489.1, WP_040571689.1, WP_040571968.1, WP_005501929.1, WP_005502615.1, WP_040572127.1, WP_005496197.1, WP_005497013.1, WP_005503076.1, WP_040571975.1, WP_005503277.1, WP_005498096.1, WP_005498100.1, WP_005496129.1, WP_005497964.1, WP_005499512.1, WP_005500471.1, WP_005497011.1, WP_040571568.1